L-cysteine biosynthesis in Puniceibacterium sediminis

Class: Amino-acid biosynthesis. Proteins placed by automatic annotation (unreviewed entries).

Sub-pathway: L-cysteine from L-serine
Step 1 of 2: serine O-acetyltransferase (EC 2.3.1.30). Genes: SAMN06265370_11282 (A0A238XQY7)
  L-serine + acetyl-CoA = O-acetyl-L-serine + CoA [RHEA:24560]
